Organism: Hallella colorans. Proteins placed by automatic annotation (unreviewed entries).

Sub-pathway: L-serine from 3-phospho-D-glycerate
Step 2 of 3: phosphoserine transaminase (EC 2.6.1.52). Genes: serC (C7379_10263, A0A2U0ULP8)
  O-phospho-L-serine + 2-oxoglutarate = 3-phosphooxypyruvate + L-glutamate [RHEA:14329]
  4-(phosphooxy)-L-threonine + 2-oxoglutarate = (R)-3-hydroxy-2-oxo-4-phosphooxybutanoate + L-glutamate [RHEA:16573]

Pathway: L-serine biosynthesis (amino-acid biosynthesis) in Hallella colorans.
